Actr2
Organism: Rattus norvegicus (translated from human by orthology)
Evidence: text mining, prediction, high-throughput screens or automatic expansion of pathway diagrams; not curated as such by hand
Identifier: Q5M7U6
Protein name: Actin-related protein 2

Text-mined or predicted regulation:
- Map4k4 acts on Actr2 [REACH; PMID 30456391]
- Src (Proto-oncogene tyrosine-protein kinase Src) acts on Actr2 [Sparser; PMID 25601402]
- Prdm14 regulates transcription of Actr2 [PAZAR, DoRothEA confidence D; PMID 20953172]
- Transcription factors without a cited paper, each regulates transcription of Actr2: A0A0G2K331 [ReMap, DoRothEA confidence D]; A0A8I5ZMQ8, Egr1, Ets1, Fos, Gata2, Hnf4a, Spi1, Tfap2c [PAZAR, DoRothEA confidence D]; Pax5 [ENCODE-proximal]
- Phosphorylation at Tyr202 by Map4k4 [REACH; PMID 30456391]; Src [Sparser; PMID 25601402]
- Phosphorylation at Thr237 by A0A8I5Y5E8 [REACH; PMID 22125478]
- Phosphorylation at Thr238 by A0A8I5Y5E8 [REACH; PMID 22125478]